Organism: Paramagnetospirillum caucaseum. Proteins placed by automatic annotation (unreviewed entries).

Member: 4-hydroxybenzoate polyprenyltransferase (EC 2.5.1.39). Genes: ubiA (H261_02666, M3AFA0)
  all-trans-octaprenyl diphosphate + 4-hydroxybenzoate = 4-hydroxy-3-(all-trans-octaprenyl)benzoate + diphosphate [RHEA:27782]
Member: 2-methoxy-6-polyprenyl-1,4-benzoquinol methylase (EC 2.1.1.201); demethylmenaquinone methyltransferase (EC 2.1.1.163). Genes: ubiE (H261_07658, M2Z8J8), ubiE (H261_05819, M2ZU52)
  a 2-methoxy-6-(all-trans-polyprenyl)benzene-1,4-diol + S-adenosyl-L-methionine = a 5-methoxy-2-methyl-3-(all-trans-polyprenyl)benzene-1,4-diol + S-adenosyl-L-homocysteine + H(+) [RHEA:28286]
  a 2-demethylmenaquinol + S-adenosyl-L-methionine = a menaquinol + S-adenosyl-L-homocysteine + H(+) [RHEA:42640]
Member: 3-demethylubiquinol 3-O-methyltransferase (EC 2.1.1.64); 2-polyprenyl-6-hydroxyphenol methylase (EC 2.1.1.222). Genes: ubiG (H261_18762, M2Y5M0)
  a 3-demethylubiquinol + S-adenosyl-L-methionine = a ubiquinol + S-adenosyl-L-homocysteine + H(+) [RHEA:44380]
  a 3-(all-trans-polyprenyl)benzene-1,2-diol + S-adenosyl-L-methionine = a 2-methoxy-6-(all-trans-polyprenyl)phenol + S-adenosyl-L-homocysteine + H(+) [RHEA:31411]
Member: 3-demethoxyubiquinol 3-hydroxylase (EC 1.14.99.60). Genes: coq7 (H261_16815, M2ZN96)
  a 5-methoxy-2-methyl-3-(all-trans-polyprenyl)benzene-1,4-diol + AH2 + O2 = a 3-demethylubiquinol + A + H2O [RHEA:50908]
Other members. Genes: ubiV (H261_04340, M2YDU9), ubiU (H261_04345, M2ZUS6), H261_20290 (M3A6I7), H261_07653 (M3ADR6)

Pathway: ubiquinone biosynthesis (cofactor biosynthesis) in Paramagnetospirillum caucaseum.
